Organism: Thermogemmata fonticola. Proteins placed by automatic annotation (unreviewed entries).

Sub-pathway: glycine from L-serine
Step 1 of 1: glycine hydroxymethyltransferase (EC 2.1.2.1). Genes: glyA (H0921_09465, A0A7V9ABM0)
  (6R)-5,10-methylene-5,6,7,8-tetrahydrofolate + glycine + H2O = (6S)-5,6,7,8-tetrahydrofolate + L-serine [RHEA:15481]

Pathway: glycine biosynthesis (amino-acid biosynthesis) in Thermogemmata fonticola.
